Glycerol degradation via glycerol kinase pathway in Arenibacter aquaticus

Class: Polyol metabolism. Proteins placed by automatic annotation (unreviewed entries).

Sub-pathway: sn-glycerol 3-phosphate from glycerol
Step 1 of 1: glycerol kinase (EC 2.7.1.30). Genes: glpK (EHW67_04475, A0A430K5U1)
  glycerol + ATP = sn-glycerol 3-phosphate + ADP + H(+) [RHEA:21644]
